# Fluorobenzoate degradation - Mucilaginibacter gotjawali
KEGG pathway mgot00364
Organism: Mucilaginibacter gotjawali (Prokaryotes > Bacteria > Bacteroidota > Mucilaginibacter)
Derived from the reference map by orthology, which does not show that the pathway is active here.
Class: Metabolism > Xenobiotics biodegradation and metabolism

Reactions
* 5-Fluoromuconolactone => 2-Maleylacetate. 5-Fluoromuconolactone + H2O <=> 2-Maleylacetate + Hydrofluoric acid (R08120, EC 3.1.1.45). Catalysed by carboxymethylenebutenolidase: clcD_2 (MgSA37_03650), clcD_1 (MgSA37_02162).
* 4-Fluoromuconolactone => 2-Maleylacetate. 4-Fluoromuconolactone + H2O <=> 2-Maleylacetate + Hydrofluoric acid (R08121, EC 3.1.1.45). Catalysed by carboxymethylenebutenolidase: clcD_2, clcD_1.
